Propanoate degradation in Nocardiopsis mwathae

Class: Organic acid metabolism. Proteins placed by automatic annotation (unreviewed entries).

Member: aconitate hydratase (EC 4.2.1.3). Genes: HNR23_001308 (A0A7W9YFK1)
  citrate = D-threo-isocitrate [RHEA:10336]
Member: 3-isopropylmalate dehydratase (EC 4.2.1.33). Genes: leuC (HNR23_000515, A0A7W9YE18)
  (2R,3S)-3-isopropylmalate = (2S)-2-isopropylmalate [RHEA:32287]
